Gut microbiome atlas model msp_0326: Pentose phosphate pathway
Organism: unclassified Alistipes (metagenomic species pangenome msp_0326)
12 reactions.
The model file names no subsystems; reactions are grouped by the subsystem or pathway that their identifiers have in BiGG, VMH, KEGG or MetaCyc, so a group may be only a fragment of its pathway.

1. ATP:D-ribose 5-phosphotransferase (rxn00772), EC 2.7.1.15
   ATP + D-Ribose → ADP + ribose-5-phosphate  (cytosol)

2. ATP:D-ribose-5-phosphate pyrophosphotransferase (rxn00770), EC 2.7.6.1
   ATP + ribose-5-phosphate → AMP + PRPP  (cytosol)

3. D-Ribose-5-phosphate ketol-isomerase (rxn00777), EC 5.3.1.6
   ribose-5-phosphate ⇌ D-Ribulose5-phosphate  (cytosol)

4. D-Ribulose-5-phosphate 3-epimerase (rxn01116), EC 5.1.3.1
   D-Ribulose5-phosphate ⇌ D-Xylulose5-phosphate  (cytosol)

5. D-Ribose 1,5-phosphomutase (rxn00778), EC 5.4.2.2, 5.4.2.7
   Ribose 1-phosphate ⇌ ribose-5-phosphate  (cytosol)

6. 2-Deoxy-D-ribose-5-phosphate acetaldehyde-lyase (rxn00784), EC 4.1.2.4
   deoxyribose-5-phosphate ⇌ Acetaldehyde + Glyceraldehyde3-phosphate  (cytosol)

7. Sedoheptulose-7-phosphate:D-glyceraldehyde-3-phosphate (rxn01200), EC 2.2.1.1
   Glyceraldehyde3-phosphate + Sedoheptulose7-phosphate → ribose-5-phosphate + D-Xylulose5-phosphate  (cytosol)

8. Sedoheptulose-7-phosphate:D-glyceraldehyde-3-phosphate (rxn01333), EC 2.2.1.2
   Glyceraldehyde3-phosphate + Sedoheptulose7-phosphate ⇌ D-fructose-6-phosphate + D-Erythrose4-phosphate  (cytosol)

9. 2-dehydro-3-deoxy-D-gluconate-6-phosphate (rxn03884), EC 4.1.2.14
   2-Keto-3-deoxy-6-phosphogluconate ⇌ Pyruvate + Glyceraldehyde3-phosphate  (cytosol)

10. ATP:2-dehydro-3-deoxy-D-gluconate 6-phosphotransferase (rxn01123), EC 2.7.1.45
   ATP + 2-keto-3-deoxygluconate → ADP + 2-Keto-3-deoxy-6-phosphogluconate  (cytosol)

11. Deoxyribokinase (rxn01987), EC 2.7.1.15
   ADP + deoxyribose-5-phosphate ⇌ ATP + Thyminose  (cytosol)

12. D-glucose:ubiquinone oxidoreductase (rxn07122), EC 1.1.5.2
   D-Glucose + Q → Gluconolactone + QH2  (cytosol)